Glycine, serine and threonine metabolism - Nocardiopsis gilva
KEGG pathway ngv00260
Organism: Nocardiopsis gilva (Prokaryotes > Bacteria > Actinomycetota > Nocardiopsis)
Projected from a reference pathway through KEGG orthologs, so not all of it need apply to this organism.
Class: Metabolism > Amino acid metabolism

[Threonine biosynthesis, aspartate => homoserine => threonine (module M00018, complete in this genome)]
1. L-Aspartate => 4-Phospho-L-aspartate. ATP + L-Aspartate <=> ADP + 4-Phospho-L-aspartate (R00480, EC 2.7.2.4). Catalysed by aspartate kinase: CDO52_01575.
2. 4-Phospho-L-aspartate => L-Aspartate 4-semialdehyde. L-Aspartate 4-semialdehyde + Orthophosphate + NADP+ <=> 4-Phospho-L-aspartate + NADPH + H+ (R02291, EC 1.2.1.11). Catalysed by aspartate-semialdehyde dehydrogenase: CDO52_01570.
3. L-Aspartate 4-semialdehyde <=> L-Homoserine. L-Homoserine + NAD+ <=> L-Aspartate 4-semialdehyde + NADH + H+ (R01773, EC 1.1.1.3). Catalysed by homoserine dehydrogenase: CDO52_23215. Alternatively: L-Homoserine + NADP+ <=> L-Aspartate 4-semialdehyde + NADPH + H+ (R01775, EC 1.1.1.3). Catalysed by homoserine dehydrogenase: CDO52_23215.
4. L-Homoserine => O-Phospho-L-homoserine. ATP + L-Homoserine <=> ADP + O-Phospho-L-homoserine (R01771, EC 2.7.1.39). Catalysed by homoserine kinase: CDO52_23205.
5. O-Phospho-L-homoserine => L-Threonine. O-Phospho-L-homoserine + H2O <=> L-Threonine + Orthophosphate (R01466, EC 4.2.3.1). Catalysed by threonine synthase: CDO52_23210, CDO52_05015.

[Ectoine biosynthesis, aspartate => ectoine (module M00033, complete in this genome)]
1. L-Aspartate => 4-Phospho-L-aspartate. Reaction R00480 (CDO52_01575), as in step 1 of module M00018.
2. 4-Phospho-L-aspartate => L-Aspartate 4-semialdehyde. Reaction R02291 (CDO52_01570), as in step 2 of module M00018.
3. L-Aspartate 4-semialdehyde => L-2,4-Diaminobutanoate. L-Glutamate + L-Aspartate 4-semialdehyde <=> 2-Oxoglutarate + L-2,4-Diaminobutanoate (R06977, EC 2.6.1.76). Catalysed by diaminobutyrate-2-oxoglutarate transaminase: ectB (CDO52_05670).
4. L-2,4-Diaminobutanoate => N(gamma)-Acetyldiaminobutyrate. L-2,4-Diaminobutanoate + Acetyl-CoA <=> N(gamma)-Acetyldiaminobutyrate + CoA (R06978, EC 2.3.1.178). Catalysed by L-2,4-diaminobutyric acid acetyltransferase: ectA (CDO52_05640).
5. N(gamma)-Acetyldiaminobutyrate => Ectoine. N(gamma)-Acetyldiaminobutyrate <=> H2O + Ectoine (R06979, EC 4.2.1.108). Catalysed by L-ectoine synthase: ectC (CDO52_05675).

[Serine biosynthesis, glycerate-3P => serine (module M00020, complete in this genome)]
1. 3-Phospho-D-glycerate <=> 3-Phosphonooxypyruvate. 3-Phospho-D-glycerate + NAD+ <=> 3-Phosphonooxypyruvate + NADH + H+ (R01513, EC 1.1.1.95). Catalysed by D-3-phosphoglycerate dehydrogenase / 2-oxoglutarate reductase: CDO52_20970, CDO52_17945, CDO52_22525.
2. 3-Phosphonooxypyruvate <=> O-Phospho-L-serine. O-Phospho-L-serine + 2-Oxoglutarate <=> 3-Phosphonooxypyruvate + L-Glutamate (R04173, EC 2.6.1.52). Catalysed by phosphoserine aminotransferase: CDO52_05205.
3. O-Phospho-L-serine => L-Serine. O-Phospho-L-serine + H2O <=> L-Serine + Orthophosphate (R00582, EC 3.1.3.3). Catalysed by phosphoserine phosphatase: CDO52_01030, serB (CDO52_03215).

[Glycine cleavage system (module M00621, complete in this genome)]
1. Glycine + Lipoylprotein <=> [Protein]-S8-aminomethyldihydrolipoyllysine + CO2 (R03425, EC 1.4.4.2). Catalysed by glycine cleavage system P protein (glycine dehydrogenase): gcvP (CDO52_13620).
2. [Protein]-S8-aminomethyldihydrolipoyllysine + Tetrahydrofolate <=> Dihydrolipoylprotein + 5,10-Methylenetetrahydrofolate + Ammonia (R04125, EC 2.1.2.10). Catalysed by glycine cleavage system T protein (aminomethyltransferase): gcvT (CDO52_08375).
3. Dihydrolipoylprotein => Lipoylprotein. Dihydrolipoylprotein + NAD+ <=> Lipoylprotein + NADH + H+ (R03815, EC 1.8.1.4). Catalysed by dihydrolipoyl dehydrogenase: lpdA (CDO52_11360), lpdA (CDO52_03310).
4. From the substrate of step 2: Glycine + Tetrahydrofolate => Ammonia + 5,10-Methylenetetrahydrofolate. Glycine + Tetrahydrofolate + NAD+ <=> 5,10-Methylenetetrahydrofolate + Ammonia + CO2 + NADH + H+ (R01221, EC 1.4.1.27). Catalysed by glycine cleavage system P protein (glycine dehydrogenase): gcvP; dihydrolipoyl dehydrogenase: lpdA; glycine cleavage system T protein (aminomethyltransferase): gcvT; glycine cleavage system H protein: gcvH (CDO52_08370).

[Betaine degradation, bacteria, betaine => pyruvate (module M00975, partly present)]
1. Betaine => N,N-Dimethylglycine. Reaction R13016. No gene is listed for this step.
2. N,N-Dimethylglycine => Sarcosine. N,N-Dimethylglycine + Tetrahydrofolate + Oxygen <=> Sarcosine + 5,10-Methylenetetrahydrofolate + Hydrogen peroxide (R01564, EC 1.5.3.10). Catalysed by dimethylglycine oxidase: CDO52_10660.
3. Sarcosine => Glycine. Sarcosine + H2O + Oxygen <=> Glycine + Formaldehyde + Hydrogen peroxide (R00610, EC 1.5.3.1). Catalysed by sarcosine oxidase, subunit alpha: CDO52_10675; sarcosine oxidase, subunit beta: CDO52_10665; sarcosine oxidase, subunit delta: CDO52_10670; sarcosine oxidase, subunit gamma: CDO52_10680. Alternatively: Sarcosine + Tetrahydrofolate + Oxygen <=> Glycine + 5,10-Methylenetetrahydrofolate + Hydrogen peroxide (R12967, EC 1.5.3.24). Catalysed by sarcosine oxidase, subunit alpha: CDO52_10675; sarcosine oxidase, subunit beta: CDO52_10665; sarcosine oxidase, subunit delta: CDO52_10670; sarcosine oxidase, subunit gamma: CDO52_10680.
4. Glycine <=> L-Serine. 5,10-Methylenetetrahydrofolate + Glycine + H2O <=> Tetrahydrofolate + L-Serine (R00945, EC 2.1.2.1). Catalysed by glycine hydroxymethyltransferase: CDO52_08365.
5. L-Serine => Pyruvate. L-Serine <=> Pyruvate + Ammonia (R00220, EC 4.3.1.17, 4.3.1.19). Catalysed by L-serine dehydratase: CDO52_08360; threonine dehydratase: CDO52_14710.

[Further reactions]
  L-Serine + L-Homocysteine => L-Cystathionine. L-Serine + L-Homocysteine <=> L-Cystathionine + H2O (R01290, EC 4.2.1.22). Catalysed by cystathionine beta-synthase: CDO52_06595.
  Betaine aldehyde => Betaine. Betaine aldehyde + NAD+ + H2O <=> Betaine + NADH + 2 H+ (R02565, EC 1.2.1.8). Catalysed by betaine-aldehyde dehydrogenase: CDO52_03540, CDO52_05520.
  Betaine aldehyde => Betaine. Betaine aldehyde + NADP+ + H2O <=> Betaine + NADPH + 2 H+ (R02566, EC 1.2.1.8). Catalysed by betaine-aldehyde dehydrogenase: CDO52_03540, CDO52_05520.
  Ectoine => 5-Hydroxyectoine. Ectoine + 2-Oxoglutarate + Oxygen <=> 5-Hydroxyectoine + Succinate + CO2 (R08050, EC 1.14.11.55). Catalysed by ectoine hydroxylase: thpD (CDO52_05680).
  L-Threonine <=> Glycine. L-Threonine <=> Glycine + Acetaldehyde (R00751, EC 4.1.2.48). Catalysed by threonine aldolase: CDO52_09090.
  Glycine => Glyoxylate. Glycine + H2O + Oxygen <=> Glyoxylate + Ammonia + Hydrogen peroxide (R00366, EC 1.4.3.3). Catalysed by D-amino-acid oxidase: CDO52_07155.
  Sarcosine => Betaine. 2 S-Adenosyl-L-methionine + Sarcosine <=> 2 S-Adenosyl-L-homocysteine + Betaine (R10061, EC 2.1.1.157). Catalysed by glycine/sarcosine/dimethylglycine N-methyltransferase: CDO52_05885.
  Glycine <=> L-2-Amino-3-oxobutanoic acid. Acetyl-CoA + Glycine <=> CoA + L-2-Amino-3-oxobutanoic acid (R00371, EC 2.3.1.29). Catalysed by glycine C-acetyltransferase: CDO52_15900.
  Glycine <=> Glyoxylate. Glycine + 2-Oxoglutarate <=> Glyoxylate + L-Glutamate (R00372, EC 2.6.1.44). Catalysed by alanine-glyoxylate transaminase / serine-glyoxylate transaminase / serine-pyruvate transaminase: CDO52_14685.
  Glycine <=> L-Allothreonine. L-Allothreonine <=> Glycine + Acetaldehyde (R06171, EC 4.1.2.48). Catalysed by threonine aldolase: CDO52_09090.
  L-Allothreonine => L-2-Amino-3-oxobutanoic acid. L-Allothreonine + NADP+ <=> L-2-Amino-3-oxobutanoic acid + NADPH + H+ (R10851, EC 1.1.1.381). Catalysed by 3-hydroxy acid dehydrogenase / malonic semialdehyde reductase: CDO52_07240.
  Glycine => N,N-Dimethylglycine. 2 S-Adenosyl-L-methionine + Glycine <=> 2 S-Adenosyl-L-homocysteine + N,N-Dimethylglycine (R10060, EC 2.1.1.156). Catalysed by glycine/sarcosine/dimethylglycine N-methyltransferase: CDO52_05885.
  L-Threonine => 2-Oxobutanoate. L-Threonine <=> 2-Oxobutanoate + Ammonia (R00996, EC 4.3.1.19). Catalysed by threonine dehydratase: CDO52_14710.
  L-Serine <=> Hydroxypyruvate. L-Serine + Pyruvate <=> Hydroxypyruvate + L-Alanine (R00585, EC 2.6.1.51). Catalysed by alanine-glyoxylate transaminase / serine-glyoxylate transaminase / serine-pyruvate transaminase: CDO52_14685.
  L-Serine <=> Glycine. L-Serine + Glyoxylate <=> Hydroxypyruvate + Glycine (R00588, EC 2.6.1.45). Catalysed by alanine-glyoxylate transaminase / serine-glyoxylate transaminase / serine-pyruvate transaminase: CDO52_14685.
  L-Serine => L-Cysteine. L-Serine + Hydrogen sulfide <=> L-Cysteine + H2O (R00891, EC 4.2.1.22). Catalysed by cystathionine beta-synthase: CDO52_06595.
  L-Serine => Phosphatidylserine. CDP-diacylglycerol + L-Serine <=> CMP + Phosphatidylserine (R01800, EC 2.7.8.8). Catalysed by CDP-diacylglycerol---serine O-phosphatidyltransferase: CDO52_17905.
  L-Serine => L-Tryptophan. L-Serine + Indoleglycerol phosphate <=> L-Tryptophan + D-Glyceraldehyde 3-phosphate + H2O (R02722, EC 4.2.1.20). Catalysed by tryptophan synthase alpha chain: CDO52_12445; tryptophan synthase beta chain: trpB (CDO52_12440); tryptophan synthase beta chain: CDO52_00475.
  2-Phospho-D-glycerate <=> 3-Phospho-D-glycerate (R01518, EC 5.4.2.11). Catalysed by 2,3-bisphosphoglycerate-dependent phosphoglycerate mutase: CDO52_04700.

[Modules complete in this genome]
  Serine biosynthesis, glycerate-3P => serine (M00020)
  Ectoine biosynthesis, aspartate => ectoine (M00033)
  Threonine biosynthesis, aspartate => homoserine => threonine (M00018)
  Glycine cleavage system (M00621)
